A KEGG organism pathway
Organism: Sediminibacillus dalangtanensis (Prokaryotes > Bacteria > Bacilli > Sediminibacillus)
Projected from a reference pathway through KEGG orthologs, so not all of it need apply to this organism.

## Genes
* fliE (ERJ70_08900): flagellar hook-basal body complex protein FliE [K02408]
* fliF (ERJ70_08905): flagellar basal body M-ring protein FliF [K02409]
* fliG (ERJ70_08910): flagellar motor switch protein FliG [K02410]
* fliH (ERJ70_08915): flagellar assembly protein FliH [K02411]
* fliI (ERJ70_08920): flagellar protein export ATPase FliI [K02412; EC 7.4.2.8]
* fliJ (ERJ70_08925): flagellar export protein FliJ [K02413]
* ERJ70_08935: hypothetical protein [K02414]
* fliL (ERJ70_08960): flagellar basal body-associated protein FliL [K02415]
* fliM (ERJ70_08965): flagellar motor switch protein FliM [K02416]
* fliY (ERJ70_08970): flagellar motor switch phosphatase FliY [K02417]
* fliO (ERJ70_08980): flagellar biosynthetic protein FliO [K02418]
* fliP (ERJ70_08985): flagellar type III secretion system pore protein FliP [K02419]
* fliQ (ERJ70_08990): flagellar biosynthesis protein FliQ [K02420]
* fliR (ERJ70_08995): flagellar type III secretion system protein FliR [K02421]
* flhA (ERJ70_09005): flagellar biosynthesis protein FlhA [K02400]
* flhB (ERJ70_09000): flagellar biosynthesis protein FlhB [K02401]
* flgB (ERJ70_08890): flagellar basal body rod protein FlgB [K02387]
* flgC (ERJ70_08895): flagellar basal body rod protein FlgC [K02388]
* flgD (ERJ70_08940): flagellar hook assembly protein FlgD [K02389]
* flgG (ERJ70_08950): flagellar basal body rod protein FlgG [K02390]
* ERJ70_17030: flagellar hook-basal body complex protein [K02391]
* ERJ70_17025: flagellar hook-basal body complex protein [K02392]
* flgK (ERJ70_14465): flagellar hook-associated protein FlgK [K02396]
* flgL (ERJ70_14460): flagellar hook-associated protein FlgL [K02397]
* ERJ70_14440: flagellin [K02406]
* ERJ70_14375: flagellar hook-associated protein 2 [K02407]
* fliS (ERJ70_14370): flagellar export chaperone FliS [K02422]
* ERJ70_14365: flagellar protein FliT [K02423]
* motP (ERJ70_12815): flagellar motor protein MotP [K02556]
* motA (ERJ70_15095): flagellar motor stator protein MotA [K02556]
* motB (ERJ70_12810): flagellar motor protein MotB [K02557]
* motB (ERJ70_15090): flagellar motor protein MotB [K02557]
* flgM (ERJ70_14475): flagellar biosynthesis anti-sigma factor FlgM [K02398]
* ERJ70_00745: transporter substrate-binding domain-containing protein [K02424]
* ERJ70_02745: transporter substrate-binding domain-containing protein [K02424]
* rpoD (ERJ70_11450): RNA polymerase sigma factor RpoD [K03086]
* rpoN (ERJ70_03545): RNA polymerase factor sigma-54 [K03092]
* ERJ70_09045: FliA/WhiG family RNA polymerase sigma factor [K02405]

This pathway is Flagellar assembly - Sediminibacillus dalangtanensis.
KEGG pathway sedd02040
Class: Cellular Processes > Cell motility
